MapMan bin: Protein biosynthesis > organelle machinery > mitochondrial ribosome > large ribosomal subunit proteome
Species: Setaria viridis
Database: MapMan bin assignment (PLAZA 5.0)
Identifier: 17.7.1.1
Parent bin: Protein biosynthesis > organelle machinery > mitochondrial ribosome
Child terms with annotated genes: Protein biosynthesis > organelle machinery > mitochondrial ribosome > large ribosomal subunit proteome > component mtRPL1 (1); Protein biosynthesis > organelle machinery > mitochondrial ribosome > large ribosomal subunit proteome > component mtRPL10 or psRPL10 (2); Protein biosynthesis > organelle machinery > mitochondrial ribosome > large ribosomal subunit proteome > component mtRPL11 (3); Protein biosynthesis > organelle machinery > mitochondrial ribosome > large ribosomal subunit proteome > component mtRPL13 (2); Protein biosynthesis > organelle machinery > mitochondrial ribosome > large ribosomal subunit proteome > component mtRPL14 (1); Protein biosynthesis > organelle machinery > mitochondrial ribosome > large ribosomal subunit proteome > component mtRPL15 (1); Protein biosynthesis > organelle machinery > mitochondrial ribosome > large ribosomal subunit proteome > component mtRPL17 (1); Protein biosynthesis > organelle machinery > mitochondrial ribosome > large ribosomal subunit proteome > component mtRPL18 (2); Protein biosynthesis > organelle machinery > mitochondrial ribosome > large ribosomal subunit proteome > component mtRPL19 (2); Protein biosynthesis > organelle machinery > mitochondrial ribosome > large ribosomal subunit proteome > component mtRPL20 (2); Protein biosynthesis > organelle machinery > mitochondrial ribosome > large ribosomal subunit proteome > component mtRPL2-N-terminal (2); Protein biosynthesis > organelle machinery > mitochondrial ribosome > large ribosomal subunit proteome > component mtRPL21 (1); Protein biosynthesis > organelle machinery > mitochondrial ribosome > large ribosomal subunit proteome > component mtRPL22 (2); Protein biosynthesis > organelle machinery > mitochondrial ribosome > large ribosomal subunit proteome > component mtRPL23 (1); Protein biosynthesis > organelle machinery > mitochondrial ribosome > large ribosomal subunit proteome > component mtRPL24 (2); Protein biosynthesis > organelle machinery > mitochondrial ribosome > large ribosomal subunit proteome > component mtRPL27 (1); Protein biosynthesis > organelle machinery > mitochondrial ribosome > large ribosomal subunit proteome > component mtRPL28 (1); Protein biosynthesis > organelle machinery > mitochondrial ribosome > large ribosomal subunit proteome > component mtRPL29 (1); Protein biosynthesis > organelle machinery > mitochondrial ribosome > large ribosomal subunit proteome > component mtRPL30 (2); Protein biosynthesis > organelle machinery > mitochondrial ribosome > large ribosomal subunit proteome > component mtRPL33 (1); Protein biosynthesis > organelle machinery > mitochondrial ribosome > large ribosomal subunit proteome > component mtRPL36 (1); Protein biosynthesis > organelle machinery > mitochondrial ribosome > large ribosomal subunit proteome > component mtRPL2-C-terminal (2); Protein biosynthesis > organelle machinery > mitochondrial ribosome > large ribosomal subunit proteome > component mtRPL3 (1); Protein biosynthesis > organelle machinery > mitochondrial ribosome > large ribosomal subunit proteome > component mtRPL4 (2); Protein biosynthesis > organelle machinery > mitochondrial ribosome > large ribosomal subunit proteome > component mtRPL5 (3); Protein biosynthesis > organelle machinery > mitochondrial ribosome > large ribosomal subunit proteome > component mtRPL6 (2); Protein biosynthesis > organelle machinery > mitochondrial ribosome > large ribosomal subunit proteome > component mtRPL7/L12 (5); Protein biosynthesis > organelle machinery > mitochondrial ribosome > large ribosomal subunit proteome > component mtRPL9 (1)

Protein biosynthesis > organelle machinery > mitochondrial ribosome > large ribosomal subunit proteome > component mtRPL1 (1):
LOC117854014

Protein biosynthesis > organelle machinery > mitochondrial ribosome > large ribosomal subunit proteome > component mtRPL10 or psRPL10 (2):
- LOC117847388 (large ribosomal subunit protein uL10c)
- LOC117840408 (large ribosomal subunit protein uL10c)

Protein biosynthesis > organelle machinery > mitochondrial ribosome > large ribosomal subunit proteome > component mtRPL11 (3):
LOC117836530, LOC117840586, LOC117855820

Protein biosynthesis > organelle machinery > mitochondrial ribosome > large ribosomal subunit proteome > component mtRPL13 (2):
LOC117842243, LOC117856673

Protein biosynthesis > organelle machinery > mitochondrial ribosome > large ribosomal subunit proteome > component mtRPL14 (1):
LOC117850953

Protein biosynthesis > organelle machinery > mitochondrial ribosome > large ribosomal subunit proteome > component mtRPL15 (1):
LOC117856778

Protein biosynthesis > organelle machinery > mitochondrial ribosome > large ribosomal subunit proteome > component mtRPL17 (1):
LOC117858113

Protein biosynthesis > organelle machinery > mitochondrial ribosome > large ribosomal subunit proteome > component mtRPL18 (2):
LOC117835342, Sevir.9G129600

Protein biosynthesis > organelle machinery > mitochondrial ribosome > large ribosomal subunit proteome > component mtRPL19 (2):
- LOC117846439 (large ribosomal subunit protein bL19c)
- LOC117864366 (large ribosomal subunit protein bL19cz)

Protein biosynthesis > organelle machinery > mitochondrial ribosome > large ribosomal subunit proteome > component mtRPL20 (2):
- LOC117847122 (uncharacterized LOC117847122)
- LOC117855403 (uncharacterized LOC117855403)

Protein biosynthesis > organelle machinery > mitochondrial ribosome > large ribosomal subunit proteome > component mtRPL2-N-terminal (2):
- LOC117845573 (large ribosomal subunit protein uL2m)
- LOC117852301 (large ribosomal subunit protein uL2m)

Protein biosynthesis > organelle machinery > mitochondrial ribosome > large ribosomal subunit proteome > component mtRPL21 (1):
LOC117849787

Protein biosynthesis > organelle machinery > mitochondrial ribosome > large ribosomal subunit proteome > component mtRPL22 (2):
- LOC117835310 (uncharacterized LOC117835310)
- LOC117839354 (uncharacterized LOC117839354)

Protein biosynthesis > organelle machinery > mitochondrial ribosome > large ribosomal subunit proteome > component mtRPL23 (1):
LOC117840669

Protein biosynthesis > organelle machinery > mitochondrial ribosome > large ribosomal subunit proteome > component mtRPL24 (2):
- LOC117862702 (uncharacterized LOC117862702)
- LOC117866391 (uncharacterized LOC117866391)

Protein biosynthesis > organelle machinery > mitochondrial ribosome > large ribosomal subunit proteome > component mtRPL27 (1):
LOC117865343

Protein biosynthesis > organelle machinery > mitochondrial ribosome > large ribosomal subunit proteome > component mtRPL28 (1):
- LOC117841975 (uncharacterized LOC117841975)

Protein biosynthesis > organelle machinery > mitochondrial ribosome > large ribosomal subunit proteome > component mtRPL29 (1):
LOC117851350

Protein biosynthesis > organelle machinery > mitochondrial ribosome > large ribosomal subunit proteome > component mtRPL30 (2):
LOC117848614, LOC117865391

Protein biosynthesis > organelle machinery > mitochondrial ribosome > large ribosomal subunit proteome > component mtRPL33 (1):
Sevir.3G185700

Protein biosynthesis > organelle machinery > mitochondrial ribosome > large ribosomal subunit proteome > component mtRPL36 (1):
- LOC117838244 (uncharacterized LOC117838244)

Protein biosynthesis > organelle machinery > mitochondrial ribosome > large ribosomal subunit proteome > component mtRPL2-C-terminal (2):
LOC117845573, LOC117852301

Protein biosynthesis > organelle machinery > mitochondrial ribosome > large ribosomal subunit proteome > component mtRPL3 (1):
LOC117857229

Protein biosynthesis > organelle machinery > mitochondrial ribosome > large ribosomal subunit proteome > component mtRPL4 (2):
LOC117846905 LOC117834202

Protein biosynthesis > organelle machinery > mitochondrial ribosome > large ribosomal subunit proteome > component mtRPL5 (3):
- LOC117840559 (large ribosomal subunit protein uL5m)
- Sevir.3G076800
- Sevir.2G031900

Protein biosynthesis > organelle machinery > mitochondrial ribosome > large ribosomal subunit proteome > component mtRPL6 (2):
- LOC117839792 (large ribosomal subunit protein uL6m)
- LOC140221416 (large ribosomal subunit protein uL6m-like)

Protein biosynthesis > organelle machinery > mitochondrial ribosome > large ribosomal subunit proteome > component mtRPL7/L12 (5):
LOC117836132 LOC117838759 LOC117845228 LOC117848921 Sevir.1G373600

Protein biosynthesis > organelle machinery > mitochondrial ribosome > large ribosomal subunit proteome > component mtRPL9 (1):
LOC117860880
